Organism: Apteryx owenii. Proteins placed by automatic annotation (unreviewed entries).

Member: cholesterol monooxygenase (side-chain-cleaving) (EC 1.14.15.6). Genes: ENSAOWG00000017304.1 (A0A8B9QIC0)
  6 reduced [adrenodoxin] + cholesterol + 3 O2 + 6 H(+) = 4-methylpentanal + pregnenolone + 6 oxidized [adrenodoxin] + 4 H2O [RHEA:35739]

Pathway: C21-steroid hormone metabolism (lipid metabolism) in Apteryx owenii.
